Organism: Penicillium nalgiovense. Proteins placed by automatic annotation (unreviewed entries).

Sub-pathway: GMP from XMP (L-Gln route)
Step 1 of 1: GMP synthase (glutamine-hydrolyzing) (EC 6.3.5.2). Genes: PENNAL_c0002G02168 (A0A1V6Z6G1)
  XMP + L-glutamine + ATP + H2O = GMP + L-glutamate + AMP + diphosphate + 2 H(+) [RHEA:11680]

Pathway: GMP biosynthesis (purine metabolism) in Penicillium nalgiovense.
